A KEGG organism pathway
Organism: Panthera leo (lion) (Eukaryotes > Animals > Mammals > Carnivora)
Derived from the reference map by orthology, which does not show that the pathway is active here.

Reaction sequence 1:
1. Choline => Choline phosphate. ATP + Choline <=> ADP + Choline phosphate (R01021, EC 2.7.1.32). Catalysed by choline/ethanolamine kinase: CHKA (122199609), CHKB (122225304).
2. Choline phosphate => CDP-choline. CTP + Choline phosphate <=> Diphosphate + CDP-choline (R01890, EC 2.7.7.15). Catalysed by choline-phosphate cytidylyltransferase: PCYT1A (122229493).
3. CDP-choline => Phosphatidylcholine. CDP-choline + 1,2-Diacyl-sn-glycerol <=> CMP + Phosphatidylcholine (R01321, EC 2.7.8.2). Catalysed by diacylglycerol cholinephosphotransferase: CHPT1 (122224992); choline/ethanolamine phosphotransferase: CEPT1 (122228371).

Reaction sequence 2:
1. Phosphatidylethanolamine => Phosphatidyl-N-methylethanolamine. S-Adenosyl-L-methionine + Phosphatidylethanolamine <=> S-Adenosyl-L-homocysteine + Phosphatidyl-N-methylethanolamine (R02056, EC 2.1.1.17). Catalysed by phosphatidylethanolamine/phosphatidyl-N-methylethanolamine N-methyltransferase: PEMT (122206049).
2. Phosphatidyl-N-methylethanolamine => Phosphatidyl-N-dimethylethanolamine. S-Adenosyl-L-methionine + Phosphatidyl-N-methylethanolamine <=> S-Adenosyl-L-homocysteine + Phosphatidyl-N-dimethylethanolamine (R03424, EC 2.1.1.71). Catalysed by phosphatidylethanolamine/phosphatidyl-N-methylethanolamine N-methyltransferase: PEMT.
3. Phosphatidyl-N-dimethylethanolamine => Phosphatidylcholine. S-Adenosyl-L-methionine + Phosphatidyl-N-dimethylethanolamine <=> S-Adenosyl-L-homocysteine + Phosphatidylcholine (R01320, EC 2.1.1.71). Catalysed by phosphatidylethanolamine/phosphatidyl-N-methylethanolamine N-methyltransferase: PEMT.

Reaction sequence 3:
1. Ethanolamine => Ethanolamine phosphate. ATP + Ethanolamine <=> ADP + Ethanolamine phosphate (R01468, EC 2.7.1.82). Catalysed by ethanolamine kinase: ETNK2 (122211494), ETNK1 (122224346); choline/ethanolamine kinase: CHKA, CHKB.
2. Ethanolamine phosphate => CDP-ethanolamine. CTP + Ethanolamine phosphate <=> Diphosphate + CDP-ethanolamine (R02038, EC 2.7.7.14). Catalysed by ethanolamine-phosphate cytidylyltransferase: PCYT2 (122206376).
3. CDP-ethanolamine => Phosphatidylethanolamine. CDP-ethanolamine + 1,2-Diacyl-sn-glycerol <=> CMP + Phosphatidylethanolamine (R02057, EC 2.7.8.1). Catalysed by ethanolaminephosphotransferase: SELENOI (122216534); choline/ethanolamine phosphotransferase: CEPT1.

Reaction sequence 4 (genes listed for only part of it):
1. Phosphatidate => CDP-diacylglycerol. CTP + Phosphatidate <=> Diphosphate + CDP-diacylglycerol (R01799, EC 2.7.7.41). Catalysed by phosphatidate cytidylyltransferase: CDS2 (122215785), CDS1 (122218078).
2. CDP-diacylglycerol => Phosphatidylserine. Reaction R01800. No gene is listed for this step.
3. Phosphatidylserine => Phosphatidylethanolamine. Phosphatidylserine <=> Phosphatidylethanolamine + CO2 (R02055, EC 4.1.1.65). Catalysed by phosphatidylserine decarboxylase: PISD (122202999).

Further reactions:
- Choline => Acetylcholine. Acetyl-CoA + Choline <=> CoA + Acetylcholine (R01023, EC 2.3.1.6). Catalysed by choline O-acetyltransferase: CHAT (122202170).
- Acetylcholine => Choline. Acetylcholine + H2O <=> Choline + Acetate (R01026, EC 3.1.1.7). Catalysed by acetylcholinesterase: ACHE (122210190).
- Choline phosphate => Choline. Choline phosphate + H2O <=> Choline + Orthophosphate (R06871, EC 3.1.3.75). Catalysed by phosphoethanolamine/phosphocholine phosphatase: PHOSPHO1 (122206301).
- Phosphatidylcholine => Phosphatidate. Phosphatidylcholine + H2O <=> Phosphatidate + Choline (R01310, EC 3.1.4.4). Catalysed by phospholipase D1/2: PLD2 (122206754), PLD1 (122229762); phospholipase D3/4: PLD3 (122209104), PLD4 (122223194).
- Phosphatidate => 1,2-Diacyl-sn-glycerol. Phosphatidate + H2O <=> 1,2-Diacyl-sn-glycerol + Orthophosphate (R02239, EC 3.1.3.4). Catalysed by phospholipid phosphatase: PLPP2 (122213643), PLPP1 (122219965), PLPP3 (122227327); phosphatidate phosphatase LPIN: LPIN2 (122204113), LPIN3 (122215532), LPIN1 (122216612); diacylglycerol diphosphate phosphatase / phosphatidate phosphatase: PLPP4 (122202573), PLPP5 (122217618).
- 1,2-Diacyl-sn-glycerol => Phosphatidate. ATP + 1,2-Diacyl-sn-glycerol <=> ADP + Phosphatidate (R02240, EC 2.7.1.107). Catalysed by diacylglycerol kinase (ATP): DGKZ (122199273), DGKE (122206477), DGKB (122208303), DGKH (122212950), DGKI (122213562), DGKQ (122218706), DGKA (122224668), DGKD (122226795), DGKG (122230010).
- Phosphatidylcholine => 1-Acyl-sn-glycero-3-phosphocholine. Phosphatidylcholine + H2O <=> 1-Acyl-sn-glycero-3-phosphocholine + Fatty acid (R01315, EC 3.1.1.4). Catalysed by secretory phospholipase A2: PLA2G12B (122202156), PLA2G1B (122203439), PLA2G3 (122203940), 122209554, PLA2G2C (122227286), PLA2G2D (122227475), PLA2G2F (122227590), 122228107, PLA2G5 (122228296); phospholipase B1, membrane-associated: PLB1 (122216475); cytosolic phospholipase A2: PLA2G4A (122212362), PLA2G4F (122222140), PLA2G4E (122222141), PLA2G4D (122222555); calcium-independent phospholipase A2: PLA2G6 (122225123); HRAS-like suppressor 3: 122200143.
- 1-Acyl-sn-glycero-3-phosphocholine => Phosphatidylcholine. Acyl-CoA + 1-Acyl-sn-glycero-3-phosphocholine <=> CoA + Phosphatidylcholine (R01318, EC 2.3.1.23). Catalysed by lysophosphatidylcholine acyltransferase / lyso-PAF acetyltransferase: LPCAT2 (122209156), LPCAT1 (122228556); lysophospholipid acyltransferase: LPCAT4 (122222244); lysophospholipid acyltransferase 5: LPCAT3 (122224187).
- Phosphatidylcholine => 2-Acyl-sn-glycero-3-phosphocholine. Phosphatidylcholine + H2O <=> 2-Acyl-sn-glycero-3-phosphocholine + Fatty acid (R01316, EC 3.1.1.32). Catalysed by HRAS-like suppressor 3: 122200143.
- Phosphatidylcholine => 1-Acyl-sn-glycero-3-phosphocholine. Phosphatidylcholine + Sterol <=> 1-Acyl-sn-glycero-3-phosphocholine + Steryl ester (R02114, EC 2.3.1.43). Catalysed by lecithin-cholesterol acyltransferase: LCAT (122209182).
- 1-Acyl-sn-glycero-3-phosphocholine => sn-Glycero-3-phosphocholine. 1-Acyl-sn-glycero-3-phosphocholine + H2O <=> sn-Glycero-3-phosphocholine + Fatty acid (R02746, EC 3.1.1.5). Catalysed by lysophospholipase III: PLA2G15 (122208456); phospholipase B1, membrane-associated: PLB1; lysophospholipid hydrolase: PNPLA7 (122204482), PNPLA6 (122213897).
- sn-Glycero-3-phosphocholine => sn-Glycerol 3-phosphate + Choline. sn-Glycero-3-phosphocholine + H2O <=> Choline + sn-Glycerol 3-phosphate (R01030, EC 3.1.4.2). Catalysed by glycerophosphocholine phosphodiesterase GPCPD1: GPCPD1 (122215787); glycerophosphocholine phosphodiesterase: GDPD5 (122199872).
- sn-Glycerol 3-phosphate <=> Glycerone phosphate. sn-Glycerol 3-phosphate + NAD+ <=> Glycerone phosphate + NADH + H+ (R00842, EC 1.1.1.8). Catalysed by glycerol-3-phosphate dehydrogenase (NAD+): GPD1 (122224536), GPD1L (122229698).
- Glycerone phosphate => Acylglycerone phosphate. Acyl-CoA + Glycerone phosphate <=> CoA + Acylglycerone phosphate (R01013, EC 2.3.1.42). Catalysed by glyceronephosphate O-acyltransferase: GNPAT (122201719).
- 1-Acyl-sn-glycerol 3-phosphate => Phosphatidate. Phosphatidate + CoA <=> 1-Acyl-sn-glycerol 3-phosphate + Acyl-CoA (R02241, EC 2.3.1.51). Catalysed by lysophosphatidate acyltransferase: AGPAT2 (122204811), AGPAT1 (122219739); lysocardiolipin and lysophospholipid acyltransferase: LCLAT1 (122216458); lysophospholipid acyltransferase 1/2: MBOAT2 (122216641), MBOAT1 (122219521); lysophosphatidic acid acyltransferase / lysophosphatidylinositol acyltransferase: AGPAT3 (122198572), AGPAT4 (122220572); lysophosphatidiate acyltransferase: AGPAT5 (122217327).
- sn-Glycerol 3-phosphate <=> Glycerone phosphate. sn-Glycerol 3-phosphate + FAD <=> Glycerone phosphate + FADH2 (R00848, EC 1.1.5.3). Catalysed by glycerol-3-phosphate dehydrogenase: GPD2 (122226141).
- sn-Glycerol 3-phosphate => 1-Acyl-sn-glycerol 3-phosphate. sn-Glycerol 3-phosphate + Acyl-CoA <=> 1-Acyl-sn-glycerol 3-phosphate + CoA (R00851, EC 2.3.1.15). Catalysed by glycerol-3-phosphate O-acyltransferase 1/2: GPAM (122202061), GPAT2 (122216365).
- CDP-glycerol => sn-Glycerol 3-phosphate. CDP-glycerol + H2O <=> CMP + sn-Glycerol 3-phosphate (R00855, EC 3.6.1.16). Catalysed by manganese-dependent ADP-ribose/CDP-alcohol diphosphatase: ADPRM (122206061).
- Phosphatidylcholine => Phosphatidylserine. Phosphatidylcholine + L-Serine <=> Phosphatidylserine + Choline (R07377). Catalysed by phosphatidylserine synthase 1: PTDSS1 (122210485).
- Phosphatidylserine => 2-Acyl-sn-glycero-3-phosphoserine. Phosphatidylserine + H2O <=> 2-Acyl-sn-glycero-3-phosphoserine + Fatty acid (R04034, EC 3.1.1.111, 3.1.1.32). Catalysed by phosphatidylserine sn-1 acylhydrolase: 122229424; HRAS-like suppressor 3: 122200143.
- 2-Acyl-sn-glycero-3-phosphocholine => sn-Glycero-3-phosphocholine. 2-Acyl-sn-glycero-3-phosphocholine + H2O <=> sn-Glycero-3-phosphocholine + Fatty acid (R02747, EC 3.1.1.5). Catalysed by lysophospholipase II: LYPLA2 (122226494); phospholipase B1, membrane-associated: PLB1; lysophospholipid hydrolase: PNPLA7, PNPLA6.
- Phosphatidylethanolamine => Phosphatidate. Phosphatidylethanolamine + H2O <=> Ethanolamine + Phosphatidate (R02051, EC 3.1.4.4). Catalysed by phospholipase D1/2: PLD2, PLD1; phospholipase D3/4: PLD3, PLD4.
- Phosphatidylethanolamine => Ethanolamine phosphate + 1,2-Diacyl-sn-glycerol. Phosphatidylethanolamine + H2O <=> 1,2-Diacyl-sn-glycerol + Ethanolamine phosphate (R02052, EC 3.1.4.62). Catalysed by sphingomyelin synthase / ceramide phosphoethanolamine synthase / phosphatidylethanolamine phospholipase C: SGMS1 (122202729), SGMS2 (122217971); ceramide phosphoethanolamine synthase / phosphatidylethanolamine phospholipase C: SAMD8 (122202567).
- Ethanolamine phosphate => Acetaldehyde. Ethanolamine phosphate + H2O <=> Acetaldehyde + Ammonia + Orthophosphate (R00748, EC 4.2.3.2). Catalysed by ethanolamine-phosphate phospho-lyase: ETNPPL (122217044).
- Ethanolamine phosphate => Ethanolamine. Ethanolamine phosphate + H2O <=> Ethanolamine + Orthophosphate (R06870, EC 3.1.3.75). Catalysed by phosphoethanolamine/phosphocholine phosphatase: PHOSPHO1.
- Phosphatidylethanolamine => 1-Acyl-sn-glycero-3-phosphoethanolamine. Phosphatidylethanolamine + H2O <=> 1-Acyl-sn-glycero-3-phosphoethanolamine + Fatty acid (R02053, EC 3.1.1.4). Catalysed by secretory phospholipase A2: PLA2G12B, PLA2G1B, PLA2G3, 122209554, PLA2G2C, PLA2G2D, PLA2G2F, 122228107, PLA2G5; phospholipase B1, membrane-associated: PLB1; cytosolic phospholipase A2: PLA2G4A, PLA2G4F, PLA2G4E, PLA2G4D; calcium-independent phospholipase A2: PLA2G6; HRAS-like suppressor 3: 122200143.
- 1-Acyl-sn-glycero-3-phosphoethanolamine => sn-Glycero-3-phosphoethanolamine. 1-Acyl-sn-glycero-3-phosphoethanolamine + H2O <=> Fatty acid + sn-Glycero-3-phosphoethanolamine (R03416, EC 3.1.1.5). Catalysed by phospholipase B1, membrane-associated: PLB1; lysophospholipid hydrolase: PNPLA7, PNPLA6.
- sn-Glycero-3-phosphoethanolamine => Ethanolamine + sn-Glycerol 3-phosphate. sn-Glycero-3-phosphoethanolamine + H2O <=> Ethanolamine + sn-Glycerol 3-phosphate (R01470, EC 3.1.4.2). Catalysed by glycerophosphocholine phosphodiesterase GPCPD1: GPCPD1; glycerophosphocholine phosphodiesterase: GDPD5.
- 1-Acyl-sn-glycero-3-phosphoethanolamine => Phosphatidylethanolamine. Phosphatidylethanolamine + CoA <=> 1-Acyl-sn-glycero-3-phosphoethanolamine + Acyl-CoA (R04480, EC 2.3.1.23). Catalysed by lysophospholipid acyltransferase: LPCAT4; lysophospholipid acyltransferase 5: LPCAT3; lysophospholipid acyltransferase 1/2: MBOAT2, MBOAT1.
- Phosphatidylethanolamine => 2-Acyl-sn-glycero-3-phosphoethanolamine. Phosphatidylethanolamine + H2O <=> 2-Acyl-sn-glycero-3-phosphoethanolamine + Fatty acid (R02054, EC 3.1.1.32). Catalysed by HRAS-like suppressor 3: 122200143.
- 2-Acyl-sn-glycero-3-phosphoethanolamine => sn-Glycero-3-phosphoethanolamine. 2-Acyl-sn-glycero-3-phosphoethanolamine + H2O <=> Fatty acid + sn-Glycero-3-phosphoethanolamine (R03417, EC 3.1.1.5). Catalysed by lysophospholipase II: LYPLA2; phospholipase B1, membrane-associated: PLB1; lysophospholipid hydrolase: PNPLA7, PNPLA6.
- Phosphatidylethanolamine => Phosphatidylserine. Phosphatidylethanolamine + L-Serine <=> Phosphatidylserine + Ethanolamine (R07376, EC 2.7.8.29). Catalysed by phosphatidylserine synthase 2: PTDSS2 (122199387).
- CDP-diacylglycerol => Phosphatidylglycerophosphate. CDP-diacylglycerol + sn-Glycerol 3-phosphate <=> CMP + Phosphatidylglycerophosphate (R01801, EC 2.7.8.5). Catalysed by CDP-diacylglycerol---glycerol-3-phosphate 3-phosphatidyltransferase: PGS1 (122206579).
- CDP-diacylglycerol + Phosphatidylglycerol => Cardiolipin. Phosphatidylglycerol + CDP-diacylglycerol <=> Cardiolipin + CMP (R02030, EC 2.7.8.41). Catalysed by cardiolipin synthase (CMP-forming): CRLS1 (122215796).
- Monolysocardiolipin => Cardiolipin. Acyl-CoA + Monolysocardiolipin <=> CoA + Cardiolipin (R09037, EC 2.3.1.-). Catalysed by lysocardiolipin and lysophospholipid acyltransferase: LCLAT1.
- CDP-diacylglycerol => 1-Phosphatidyl-D-myo-inositol. CDP-diacylglycerol + myo-Inositol <=> CMP + 1-Phosphatidyl-D-myo-inositol (R01802, EC 2.7.8.11). Catalysed by CDP-diacylglycerol--inositol 3-phosphatidyltransferase: CDIPT (122209975).
- 1-Acylglycerophosphoinositol => 1-Phosphatidyl-D-myo-inositol. Acyl-CoA + 1-Acylglycerophosphoinositol <=> CoA + 1-Phosphatidyl-D-myo-inositol (R09034, EC 2.3.1.-). Catalysed by lysocardiolipin and lysophospholipid acyltransferase: LCLAT1; lysophospholipid acyltransferase 7: MBOAT7 (122208142); lysophosphatidic acid acyltransferase / lysophosphatidylinositol acyltransferase: AGPAT3, AGPAT4.
- 1-Acyl-sn-glycero-3-phosphoserine => Phosphatidylserine. Acyl-CoA + 1-Acyl-sn-glycero-3-phosphoserine <=> CoA + Phosphatidylserine (R09035, EC 2.3.1.-). Catalysed by lysophospholipid acyltransferase: LPCAT4; lysophospholipid acyltransferase 5: LPCAT3; lysophospholipid acyltransferase 1/2: MBOAT2, MBOAT1.
- 1-Acyl-sn-glycero-3-phosphoglycerol => Phosphatidylglycerol. Acyl-CoA + 1-Acyl-sn-glycero-3-phosphoglycerol <=> CoA + Phosphatidylglycerol (R09036, EC 2.3.1.-). Catalysed by lysophosphatidylcholine acyltransferase / lyso-PAF acetyltransferase: LPCAT2, LPCAT1; lysophospholipid acyltransferase: LPCAT4; lysocardiolipin and lysophospholipid acyltransferase: LCLAT1; lysophosphatidylglycerol acyltransferase 1: LPGAT1 (122212143).

This pathway is Glycerophospholipid metabolism - Panthera leo (lion).
KEGG pathway plez00564
Class: Metabolism > Lipid metabolism

Modules complete in this genome:
- Phosphatidylcholine (PC) biosynthesis, choline => PC (M00090)
- Phosphatidylcholine (PC) biosynthesis, PE => PC (M00091)
- Phosphatidylethanolamine (PE) biosynthesis, ethanolamine => PE (M00092)
